Pathway: Fatty acid degradation - Mycobacterium tuberculosis H37Rv
KEGG pathway mtu00071
Organism: Mycobacterium tuberculosis H37Rv (Prokaryotes > Bacteria > Actinomycetota > Mycobacterium)
The steps and any description are KEGG's general ones. This genome's genes are matched to them by orthology.
Class: Metabolism > Lipid metabolism

beta-Oxidation (module M00087, complete in this genome)
1. Palmitoyl-CoA => trans-Hexadec-2-enoyl-CoA. Palmitoyl-CoA + FAD <=> trans-Hexadec-2-enoyl-CoA + FADH2 (R01279, EC 1.3.8.7, 1.3.8.8). Catalysed by acyl-CoA dehydrogenase: fadE23 (Rv3140), fadE4 (Rv0231), fadE13 (Rv0975c), fadE1 (Rv0131c), fadE2 (Rv0154c); long-chain-acyl-CoA dehydrogenase: fadE20 (Rv2724c).
2. trans-Hexadec-2-enoyl-CoA <=> (S)-3-Hydroxyhexadecanoyl-CoA. (S)-3-Hydroxyhexadecanoyl-CoA <=> trans-Hexadec-2-enoyl-CoA + H2O (R04738, EC 4.2.1.17). Catalysed by enoyl-CoA hydratase: echA8 (Rv1070c), echA14 (Rv2486), echA12 (Rv1472), echA17 (Rv3039c); 3-hydroxyacyl-CoA dehydrogenase / enoyl-CoA hydratase / 3-hydroxybutyryl-CoA epimerase: fadB (Rv0860).
3. (S)-3-Hydroxyhexadecanoyl-CoA <=> 3-Oxopalmitoyl-CoA. (S)-3-Hydroxyhexadecanoyl-CoA + NAD+ <=> 3-Oxopalmitoyl-CoA + NADH + H+ (R04737, EC 1.1.1.35). Catalysed by 3-hydroxyacyl-CoA dehydrogenase / enoyl-CoA hydratase / 3-hydroxybutyryl-CoA epimerase: fadB.
4. 3-Oxopalmitoyl-CoA <=> Tetradecanoyl-CoA + Acetyl-CoA. Tetradecanoyl-CoA + Acetyl-CoA <=> CoA + 3-Oxopalmitoyl-CoA (R03991, EC 2.3.1.16). Catalysed by acetyl-CoA acyltransferase: fadA5 (Rv3546), fadA6 (Rv3556c), ltp1 (Rv2790c).
5. Tetradecanoyl-CoA => trans-Tetradec-2-enoyl-CoA. Tetradecanoyl-CoA + FAD <=> trans-Tetradec-2-enoyl-CoA + FADH2 (R03990, EC 1.3.8.7, 1.3.8.8). Catalysed by acyl-CoA dehydrogenase: fadE23, fadE4, fadE13, fadE1, fadE2; long-chain-acyl-CoA dehydrogenase: fadE20.
6. trans-Tetradec-2-enoyl-CoA <=> (S)-3-Hydroxytetradecanoyl-CoA. (S)-3-Hydroxytetradecanoyl-CoA <=> trans-Tetradec-2-enoyl-CoA + H2O (R04740, EC 4.2.1.17). Catalysed by enoyl-CoA hydratase: echA8, echA14, echA12, echA17; 3-hydroxyacyl-CoA dehydrogenase / enoyl-CoA hydratase / 3-hydroxybutyryl-CoA epimerase: fadB.
7. (S)-3-Hydroxytetradecanoyl-CoA <=> 3-Oxotetradecanoyl-CoA. (S)-3-Hydroxytetradecanoyl-CoA + NAD+ <=> 3-Oxotetradecanoyl-CoA + NADH (R04739, EC 1.1.1.35). Catalysed by 3-hydroxyacyl-CoA dehydrogenase / enoyl-CoA hydratase / 3-hydroxybutyryl-CoA epimerase: fadB.
8. 3-Oxotetradecanoyl-CoA <=> Lauroyl-CoA + Acetyl-CoA. Lauroyl-CoA + Acetyl-CoA <=> CoA + 3-Oxotetradecanoyl-CoA (R03858, EC 2.3.1.16). Catalysed by acetyl-CoA acyltransferase: fadA5, fadA6, ltp1.
9. Lauroyl-CoA => 2-trans-Dodecenoyl-CoA. Lauroyl-CoA + FAD <=> 2-trans-Dodecenoyl-CoA + FADH2 (R03857, EC 1.3.8.7, 1.3.8.8). Catalysed by acyl-CoA dehydrogenase: fadE23, fadE4, fadE13, fadE1, fadE2; long-chain-acyl-CoA dehydrogenase: fadE20.
10. 2-trans-Dodecenoyl-CoA <=> (S)-3-Hydroxydodecanoyl-CoA. (S)-3-Hydroxydodecanoyl-CoA <=> 2-trans-Dodecenoyl-CoA + H2O (R04170, EC 4.2.1.17). Catalysed by enoyl-CoA hydratase: echA8, echA14, echA12, echA17; 3-hydroxyacyl-CoA dehydrogenase / enoyl-CoA hydratase / 3-hydroxybutyryl-CoA epimerase: fadB.
11. (S)-3-Hydroxydodecanoyl-CoA <=> 3-Oxododecanoyl-CoA. (S)-3-Hydroxydodecanoyl-CoA + NAD+ <=> 3-Oxododecanoyl-CoA + NADH + H+ (R04741, EC 1.1.1.35). Catalysed by 3-hydroxyacyl-CoA dehydrogenase / enoyl-CoA hydratase / 3-hydroxybutyryl-CoA epimerase: fadB.
12. 3-Oxododecanoyl-CoA <=> Decanoyl-CoA + Acetyl-CoA. Decanoyl-CoA + Acetyl-CoA <=> CoA + 3-Oxododecanoyl-CoA (R04742, EC 2.3.1.16). Catalysed by acetyl-CoA acyltransferase: fadA5, fadA6, ltp1.
13. Decanoyl-CoA => trans-Dec-2-enoyl-CoA. Decanoyl-CoA + FAD <=> trans-Dec-2-enoyl-CoA + FADH2 (R04754, EC 1.3.8.7, 1.3.8.8). Catalysed by acyl-CoA dehydrogenase: fadE23, fadE4, fadE13, fadE1, fadE2; long-chain-acyl-CoA dehydrogenase: fadE20.
14. trans-Dec-2-enoyl-CoA <=> (S)-Hydroxydecanoyl-CoA. (S)-Hydroxydecanoyl-CoA <=> trans-Dec-2-enoyl-CoA + H2O (R04744, EC 4.2.1.17). Catalysed by enoyl-CoA hydratase: echA8, echA14, echA12, echA17; 3-hydroxyacyl-CoA dehydrogenase / enoyl-CoA hydratase / 3-hydroxybutyryl-CoA epimerase: fadB.
15. (S)-Hydroxydecanoyl-CoA <=> 3-Oxodecanoyl-CoA. Reaction R04743. No gene is listed for this step.
16. 3-Oxodecanoyl-CoA <=> Octanoyl-CoA + Acetyl-CoA. Octanoyl-CoA + Acetyl-CoA <=> CoA + 3-Oxodecanoyl-CoA (R03778, EC 2.3.1.16). Catalysed by acetyl-CoA acyltransferase: fadA5, fadA6, ltp1.
17. Octanoyl-CoA => trans-Oct-2-enoyl-CoA. Octanoyl-CoA + FAD <=> trans-Oct-2-enoyl-CoA + FADH2 (R03777, EC 1.3.8.7, 1.3.8.8). Catalysed by acyl-CoA dehydrogenase: fadE23, fadE4, fadE13, fadE1, fadE2; long-chain-acyl-CoA dehydrogenase: fadE20.
18. trans-Oct-2-enoyl-CoA <=> (S)-3-Hydroxyoctanoyl-CoA. (S)-3-Hydroxyoctanoyl-CoA <=> trans-Oct-2-enoyl-CoA + H2O (R04746, EC 4.2.1.17). Catalysed by enoyl-CoA hydratase: echA8, echA14, echA12, echA17; 3-hydroxyacyl-CoA dehydrogenase / enoyl-CoA hydratase / 3-hydroxybutyryl-CoA epimerase: fadB.
19. (S)-3-Hydroxyoctanoyl-CoA <=> 3-Oxooctanoyl-CoA. (S)-3-Hydroxyoctanoyl-CoA + NAD+ <=> 3-Oxooctanoyl-CoA + NADH + H+ (R04745, EC 1.1.1.35). Catalysed by 3-hydroxyacyl-CoA dehydrogenase / enoyl-CoA hydratase / 3-hydroxybutyryl-CoA epimerase: fadB.
20. 3-Oxooctanoyl-CoA <=> Hexanoyl-CoA + Acetyl-CoA. Hexanoyl-CoA + Acetyl-CoA <=> CoA + 3-Oxooctanoyl-CoA (R04747, EC 2.3.1.16). Catalysed by acetyl-CoA acyltransferase: fadA5, fadA6, ltp1.
21. Hexanoyl-CoA => trans-Hex-2-enoyl-CoA. Hexanoyl-CoA + FAD <=> trans-Hex-2-enoyl-CoA + FADH2 (R04751, EC 1.3.8.7, 1.3.8.8). Catalysed by acyl-CoA dehydrogenase: fadE23, fadE4, fadE13, fadE1, fadE2; long-chain-acyl-CoA dehydrogenase: fadE20.
22. trans-Hex-2-enoyl-CoA <=> (S)-Hydroxyhexanoyl-CoA. (S)-Hydroxyhexanoyl-CoA <=> trans-Hex-2-enoyl-CoA + H2O (R04749, EC 4.2.1.17). Catalysed by enoyl-CoA hydratase: echA8, echA14, echA12, echA17; 3-hydroxyacyl-CoA dehydrogenase / enoyl-CoA hydratase / 3-hydroxybutyryl-CoA epimerase: fadB.
23. (S)-Hydroxyhexanoyl-CoA <=> 3-Oxohexanoyl-CoA. (S)-Hydroxyhexanoyl-CoA + NAD+ <=> 3-Oxohexanoyl-CoA + NADH + H+ (R04748, EC 1.1.1.35). Catalysed by 3-hydroxyacyl-CoA dehydrogenase / enoyl-CoA hydratase / 3-hydroxybutyryl-CoA epimerase: fadB.
24. 3-Oxohexanoyl-CoA <=> Butanoyl-CoA + Acetyl-CoA. Acetyl-CoA + Butanoyl-CoA <=> CoA + 3-Oxohexanoyl-CoA (R01177, EC 2.3.1.16, 2.3.1.9). Catalysed by acetyl-CoA C-acetyltransferase: fadA4 (Rv1323), fadA3 (Rv1074c), Rv1867, fadA5, Rv0859, Rv0914c, ltp3 (Rv3523), fadA2 (Rv0243), fadA6; acetyl-CoA acyltransferase: fadA5, fadA6, ltp1.
25. Butanoyl-CoA => Crotonoyl-CoA. Butanoyl-CoA + FAD <=> FADH2 + Crotonoyl-CoA (R01175, EC 1.3.8.7). Catalysed by acyl-CoA dehydrogenase: fadE23, fadE4, fadE13, fadE1, fadE2.
26. Crotonoyl-CoA <=> (S)-3-Hydroxybutanoyl-CoA. (S)-3-Hydroxybutanoyl-CoA <=> Crotonoyl-CoA + H2O (R03026, EC 4.2.1.17). Catalysed by enoyl-CoA hydratase: echA8, echA14, echA12, echA17; 3-hydroxyacyl-CoA dehydrogenase / enoyl-CoA hydratase / 3-hydroxybutyryl-CoA epimerase: fadB.
27. (S)-3-Hydroxybutanoyl-CoA <=> Acetoacetyl-CoA. (S)-3-Hydroxybutanoyl-CoA + NAD+ <=> Acetoacetyl-CoA + NADH + H+ (R01975, EC 1.1.1.35). Catalysed by 3-hydroxyacyl-CoA dehydrogenase / enoyl-CoA hydratase / 3-hydroxybutyryl-CoA epimerase: fadB.
28. Acetoacetyl-CoA <=> Acetyl-CoA. 2 Acetyl-CoA <=> CoA + Acetoacetyl-CoA (R00238, EC 2.3.1.16, 2.3.1.9). Catalysed by acetyl-CoA C-acetyltransferase: fadA4, fadA3, Rv1867, fadA5, Rv0859, Rv0914c, ltp3, fadA2, fadA6; acetyl-CoA acyltransferase: fadA5, fadA6, ltp1.

Further reactions
* Hexadecanoic acid <=> Palmitoyl-CoA. ATP + Hexadecanoic acid + CoA <=> AMP + Palmitoyl-CoA + Diphosphate (R01280, EC 6.2.1.3). Catalysed by long-chain-fatty-acid---CoA ligase: fadD15 (Rv2187).
* (S)-3-Hydroxybutanoyl-CoA <=> (R)-3-Hydroxybutanoyl-CoA (R03276, EC 5.1.2.3). Catalysed by 3-hydroxyacyl-CoA dehydrogenase / enoyl-CoA hydratase / 3-hydroxybutyryl-CoA epimerase: fadB.
* Acyl-carrier protein + Long-chain fatty acid <=> Long-chain acyl-[acyl-carrier protein]. ATP + Long-chain fatty acid + Acyl-carrier protein <=> AMP + Diphosphate + Long-chain acyl-[acyl-carrier protein] (R01406, EC 6.2.1.20). Catalysed by long-chain-fatty-acid--[acyl-carrier-protein] ligase: mbtM (Rv1345).
* Glutaryl-CoA => Crotonoyl-CoA. Glutaryl-CoA + FAD <=> FADH2 + Crotonoyl-CoA + CO2 (R02487, EC 1.3.8.6). Catalysed by glutaryl-CoA dehydrogenase: fadE7 (Rv0400c).
* Primary alcohol <=> Aldehyde. Primary alcohol + NAD+ <=> Aldehyde + NADH + H+ (R00623, EC 1.1.1.1). Catalysed by alcohol dehydrogenase: adh (Rv1530); S-(hydroxymethyl)glutathione dehydrogenase / alcohol dehydrogenase: adhB (Rv0761c); alcohol dehydrogenase, propanol-preferring: adhA (Rv1862).
* Aldehyde <=> Fatty acid. Aldehyde + NAD+ + H2O <=> Fatty acid + NADH + H+ (R00631, EC 1.2.1.3). Catalysed by aldehyde dehydrogenase (NAD+): aldA (Rv0768), Rv0147, Rv0223c.
* Fatty acid => omega-Hydroxy fatty acid. Fatty acid + Oxygen + 2 Reduced rubredoxin + 2 H+ <=> omega-Hydroxy fatty acid + 2 Oxidized rubredoxin + H2O (R01347, EC 1.14.15.3). Catalysed by alkane 1-monooxygenase: alkB (Rv3252c).
* Oxidized rubredoxin => Reduced rubredoxin. 2 Reduced rubredoxin + NAD+ + H+ <=> 2 Oxidized rubredoxin + NADH (R02000, EC 1.18.1.3). Catalysed by 3-phenylpropionate/trans-cinnamate dioxygenase ferredoxin reductase component: Rv1869c.
* Reduced rubredoxin + Alkane => Primary alcohol + Oxidized rubredoxin. Alkane + 2 Reduced rubredoxin + Oxygen + 2 H+ <=> 2 Oxidized rubredoxin + Primary alcohol + H2O (R02281, EC 1.14.15.3). Catalysed by alkane 1-monooxygenase: alkB.

Compounds on the reference map, across all species
CoA; Acetyl-CoA; Aldehyde; Butanoyl-CoA; Palmitoyl-CoA; Fatty acid; Primary alcohol; Acyl-carrier protein; Hexadecanoic acid; Acetoacetyl-CoA; Reduced rubredoxin; Oxidized rubredoxin; Glutarate; Hexadecanal; Glutaryl-CoA; Long-chain fatty acid; 1-Hexadecanol; Crotonoyl-CoA; (S)-3-Hydroxybutanoyl-CoA; Alkane; Lauroyl-CoA; Octanoyl-CoA; Tetradecanoyl-CoA; L-Palmitoylcarnitine; 2-trans-Dodecenoyl-CoA; omega-Hydroxy fatty acid; (R)-3-Hydroxybutanoyl-CoA; alpha-Hydroxy fatty acid; (S)-3-Hydroxyhexadecanoyl-CoA; 3-Oxopalmitoyl-CoA; (S)-3-Hydroxytetradecanoyl-CoA; 3-Oxotetradecanoyl-CoA; (S)-3-Hydroxydodecanoyl-CoA; 3-Oxododecanoyl-CoA; (S)-Hydroxydecanoyl-CoA; 3-Oxodecanoyl-CoA; (S)-3-Hydroxyoctanoyl-CoA; 3-Oxooctanoyl-CoA; (S)-Hydroxyhexanoyl-CoA; 3-Oxohexanoyl-CoA; Hexanoyl-CoA; trans-Hex-2-enoyl-CoA; trans-Hexadec-2-enoyl-CoA; trans-Tetradec-2-enoyl-CoA; Decanoyl-CoA; trans-Dec-2-enoyl-CoA; trans-Oct-2-enoyl-CoA; trans,cis-Lauro-2,6-dienoyl-CoA; cis,cis-3,6-Dodecadienoyl-CoA; Long-chain acyl-[acyl-carrier protein]

Modules complete in this genome
* beta-Oxidation, acyl-CoA synthesis (M00086)
* beta-Oxidation (M00087)

Related pathways
* Citrate cycle (TCA cycle); Fatty acid biosynthesis; Glycerolipid metabolism; Glyoxylate and dicarboxylate metabolism; Butanoate metabolism

References
* Parekh VR et al. N-Alkane oxidation enzymes of a pseudomonad. Appl Environ Microbiol 33:881-4 (1977) PMID:869535
